Organism: Oryza sativa Japonica Group
Source: MapMan bin assignment (MapMan store resource 541)

Genes assigned to this bin (3):
- LOC4342690 (cycloartenol-C-24-methyltransferase 1-like)
- LOC9269350 (cycloartenol-C-24-methyltransferase 1-like)
- LOC4331540 (24-methylenesterol C-methyltransferase 2-like)

MapMan bin: Lipid metabolism > phytosterol metabolism > plant sterol pathway > sterol C-24 methyltransferase
Identifier: 5.5.1.1
Parent bin: Lipid metabolism > phytosterol metabolism > plant sterol pathway
